MapMan bin: Multi-process regulation > RAM (Regulation of Ace2 and Morphogenesis) signalling
Species: Zostera marina
Database: MapMan bin assignment (PLAZA 5.0)
Identifier: 27.12
Parent bin: Multi-process regulation
Child terms with annotated genes: Multi-process regulation > RAM (Regulation of Ace2 and Morphogenesis) signalling > protein kinase component (NDR) (3); Multi-process regulation > RAM (Regulation of Ace2 and Morphogenesis) signalling > NDR-activator component (MOB1/2) (3); Multi-process regulation > RAM (Regulation of Ace2 and Morphogenesis) signalling > protein kinase component (SIK1) (1); Multi-process regulation > RAM (Regulation of Ace2 and Morphogenesis) signalling > scaffold component (MO25) (2); Multi-process regulation > RAM (Regulation of Ace2 and Morphogenesis) signalling > scaffold component (FRY) (2)

Multi-process regulation > RAM (Regulation of Ace2 and Morphogenesis) signalling > protein kinase component (NDR) (3):
Zosma04g00010 Zosma05g05910 Zosma06g19350

Multi-process regulation > RAM (Regulation of Ace2 and Morphogenesis) signalling > NDR-activator component (MOB1/2) (3):
- Zosma01g10390
- Zosma02g02330
- Zosma03g25640

Multi-process regulation > RAM (Regulation of Ace2 and Morphogenesis) signalling > protein kinase component (SIK1) (1):
- Zosma06g22620

Multi-process regulation > RAM (Regulation of Ace2 and Morphogenesis) signalling > scaffold component (MO25) (2):
- Zosma02g24610
- Zosma04g21080

Multi-process regulation > RAM (Regulation of Ace2 and Morphogenesis) signalling > scaffold component (FRY) (2):
Zosma01g30960, Zosma05g30840
